L-proline biosynthesis in Agathobacter ruminis

Class: Amino-acid biosynthesis. Proteins placed by automatic annotation (unreviewed entries).

Sub-pathway: L-glutamate 5-semialdehyde from L-glutamate
Step 1 of 2: glutamate 5-kinase (EC 2.7.2.11). Genes: proB (CSX02_13000, A0A2G3DYS3)
  L-glutamate + ATP = L-glutamyl 5-phosphate + ADP [RHEA:14877]
Step 2 of 2: glutamate-5-semialdehyde dehydrogenase (EC 1.2.1.41). Genes: proA (CSX02_01870, A0A2G3E5R2)
  L-glutamate 5-semialdehyde + phosphate + NADP(+) = L-glutamyl 5-phosphate + NADPH + H(+) [RHEA:19541]

Sub-pathway: L-proline from L-glutamate 5-semialdehyde
Step 1 of 1: pyrroline-5-carboxylate reductase (EC 1.5.1.2). Genes: proC (CSX02_12995, A0A2G3DYT9)
  L-proline + NADP(+) = (S)-1-pyrroline-5-carboxylate + NADPH + 2 H(+) [RHEA:14109]
  L-proline + NAD(+) = (S)-1-pyrroline-5-carboxylate + NADH + 2 H(+) [RHEA:14105]
